Organism: Coffea canephora
Source: MapMan bin assignment (PLAZA 5.0)

Genes assigned to this bin (1):
- Cc06_g06830

MapMan bin: Protein biosynthesis > organelle machinery > mitochondrial ribosome > large ribosomal subunit proteome > component mtRPL22
Identifier: 17.7.1.1.21
Parent bin: Protein biosynthesis > organelle machinery > mitochondrial ribosome > large ribosomal subunit proteome
